Organism: Stappia indica. Proteins placed by automatic annotation (unreviewed entries).

Sub-pathway: L-leucine from 3-methyl-2-oxobutanoate
Step 1 of 4: 2-isopropylmalate synthase (EC 2.3.3.13). Genes: leuA (SAMN05421512_101183, A0A285R574)
  3-methyl-2-oxobutanoate + acetyl-CoA + H2O = (2S)-2-isopropylmalate + CoA + H(+) [RHEA:21524]
Step 2 of 4: 3-isopropylmalate dehydratase (EC 4.2.1.33). Genes: leuC (SAMN05421512_103168, A0A285RYZ7), leuD (SAMN05421512_103143, A0A285S3Y6), leuD (SAMN05421512_11273, A0A285TJL4)
  (2R,3S)-3-isopropylmalate = (2S)-2-isopropylmalate [RHEA:32287]
Step 3 of 4: 3-isopropylmalate dehydrogenase (EC 1.1.1.85). Genes: leuB (SAMN05421512_103189, A0A285S0A1)
  (2R,3S)-3-isopropylmalate + NAD(+) = 4-methyl-2-oxopentanoate + CO2 + NADH [RHEA:32271]
Step 4 of 4: branched-chain-amino-acid transaminase (EC 2.6.1.42). Genes: ilvE (SAMN05421512_101383, A0A285R7K2)
  L-valine + 2-oxoglutarate = 3-methyl-2-oxobutanoate + L-glutamate [RHEA:24813]
  L-leucine + 2-oxoglutarate = 4-methyl-2-oxopentanoate + L-glutamate [RHEA:18321]
  L-isoleucine + 2-oxoglutarate = (S)-3-methyl-2-oxopentanoate + L-glutamate [RHEA:24801]

Pathway: L-leucine biosynthesis (amino-acid biosynthesis) in Stappia indica.
